# Base excision repair - Streptomyces tuirus
KEGG pathway stui03410
Organism: Streptomyces tuirus (Prokaryotes > Bacteria > Actinomycetota > Streptomyces)
Genes are placed on KEGG's reference pathway by orthology. The organism may not use every step.
Class: Genetic Information Processing > Replication and repair

Base excision repair (BER) is the predominant DNA damage repair pathway for the processing of small base lesions, derived from oxidation and alkylation damages. BER is normally defined as DNA repair initiated by lesion-specific DNA glycosylases and completed by either of the two sub-pathways: short-patch BER where only one nucleotide is replaced and long-patch BER where 2-13 nucleotides are replaced. Each sub-pathway of BER relies on the formation of protein complexes that assemble at the site of the DNA lesion and facilitate repair in a coordinated fashion. This process of complex formation appears to provide an increase in specificity and efficiency to the BER pathway, thereby facilitating the maintenance of genome integrity by preventing the accumulation of highly toxic repair intermediates.

## Genes
* GCM10017668_38430: hypothetical protein [K10773; EC 3.2.2.-, 4.2.99.18]
* ung1 (GCM10017668_06960): uracil-DNA glycosylase 1 [K03648; EC 3.2.2.27]
* ung2 (GCM10017668_09150): uracil-DNA glycosylase 2 [K03648; EC 3.2.2.27]
* GCM10017668_39510: adenine glycosylase [K03575; EC 3.2.2.31]
* GCM10017668_13850: putative 3-methyladenine DNA glycosylase [K03652; EC 3.2.2.21]
* mutM (GCM10017668_50860): formamidopyrimidine-DNA glycosylase [K10563; EC 3.2.2.23, 4.2.99.18]
* GCM10017668_62880: formamidopyrimidine-DNA glycosylase [K10563; EC 3.2.2.23, 4.2.99.18]
* nei (GCM10017668_22790): endonuclease VIII [K05522; EC 3.2.2.-, 4.2.99.18]
* nei (GCM10017668_52390): putative endonuclease 8 2 [K05522; EC 3.2.2.-, 4.2.99.18]
* GCM10017668_56490: DNA-3-methyladenine glycosylase [K13529; EC 3.2.2.21]
* GCM10017668_58210: DNA-3-methyladenine glycosylase [K13529; EC 3.2.2.21]
* GCM10017668_46630: DNA-3-methyladenine glycosylase I [K01246; EC 3.2.2.20]
* GCM10017668_08570: mismatch-specific DNA-glycosylase [K03649; EC 3.2.2.28]
* GCM10017668_16140: uracil-DNA glycosylase [K21929; EC 3.2.2.27]
* GCM10017668_40670: uracil-DNA glycosylase [K21929; EC 3.2.2.27]
* GCM10017668_28890: exodeoxyribonuclease [K01142; EC 3.1.11.2]
* GCM10017668_57770: exodeoxyribonuclease III [K01142; EC 3.1.11.2]
* nfo (GCM10017668_17610): putative endonuclease 4 [K01151; EC 3.1.21.2]
* GCM10017668_16330: DNA polymerase (POL I) [K02335; EC 2.7.7.7]
* ligA1 (GCM10017668_49990): DNA ligase 1 [K01972; EC 6.5.1.2]
